Regulon: HL.SW.v1.0.G035642 targets (part 1 of 3)
Species: Humulus lupulus
Database: PlantRegMap
Method: promoter scan with the factor's binding motif, no further support

Genes with the motif in their promoter (4351):
HL.SW.v1.0.G040163, HL.SW.v1.0.G021913, HL.SW.v1.0.G031667, HL.SW.v1.0.G044103, HL.SW.v1.0.G042929, HL.SW.v1.0.G003435, HL.SW.v1.0.G040036, HL.SW.v1.0.G018049, HL.SW.v1.0.G000726, HL.SW.v1.0.G018920, HL.SW.v1.0.G007341, HL.SW.v1.0.G034862, HL.SW.v1.0.G043096, HL.SW.v1.0.G017719, HL.SW.v1.0.G019744, HL.SW.v1.0.G005600, HL.SW.v1.0.G018723, HL.SW.v1.0.G020602, HL.SW.v1.0.G013214, HL.SW.v1.0.G000068, HL.SW.v1.0.G023050, HL.SW.v1.0.G000478, HL.SW.v1.0.G025454, HL.SW.v1.0.G010479, HL.SW.v1.0.G023661,
HL.SW.v1.0.G026504, HL.SW.v1.0.G005776, HL.SW.v1.0.G005402, HL.SW.v1.0.G006904, HL.SW.v1.0.G045420, HL.SW.v1.0.G027907, HL.SW.v1.0.G012230, HL.SW.v1.0.G004884, HL.SW.v1.0.G031400, HL.SW.v1.0.G013000, HL.SW.v1.0.G034580, HL.SW.v1.0.G021124, HL.SW.v1.0.G003995, HL.SW.v1.0.G025443, HL.SW.v1.0.G020635, HL.SW.v1.0.G009789, HL.SW.v1.0.G035962, HL.SW.v1.0.G036759, HL.SW.v1.0.G008067, HL.SW.v1.0.G032191, HL.SW.v1.0.G036891, HL.SW.v1.0.G018602, HL.SW.v1.0.G010934, HL.SW.v1.0.G005228, HL.SW.v1.0.G030799,
HL.SW.v1.0.G045355, HL.SW.v1.0.G010562, HL.SW.v1.0.G021608, HL.SW.v1.0.G041450, HL.SW.v1.0.G028730, HL.SW.v1.0.G014697, HL.SW.v1.0.G000995, HL.SW.v1.0.G046548, HL.SW.v1.0.G010303, HL.SW.v1.0.G039766, HL.SW.v1.0.G005801, HL.SW.v1.0.G008648, HL.SW.v1.0.G020670, HL.SW.v1.0.G007584, HL.SW.v1.0.G040426, HL.SW.v1.0.G032879, HL.SW.v1.0.G016726, HL.SW.v1.0.G027268, HL.SW.v1.0.G032677, HL.SW.v1.0.G012244, HL.SW.v1.0.G029973, HL.SW.v1.0.G004967, HL.SW.v1.0.G040727, HL.SW.v1.0.G040186, HL.SW.v1.0.G025056,
HL.SW.v1.0.G029027, HL.SW.v1.0.G000984, HL.SW.v1.0.G013792, HL.SW.v1.0.G001192, HL.SW.v1.0.G044775, HL.SW.v1.0.G032471, HL.SW.v1.0.G042142, HL.SW.v1.0.G003842, HL.SW.v1.0.G039767, HL.SW.v1.0.G031145, HL.SW.v1.0.G033633, HL.SW.v1.0.G039121, HL.SW.v1.0.G023900, HL.SW.v1.0.G020203, HL.SW.v1.0.G004887, HL.SW.v1.0.G040447, HL.SW.v1.0.G021396, HL.SW.v1.0.G014630, HL.SW.v1.0.G042910, HL.SW.v1.0.G029171, HL.SW.v1.0.G003593, HL.SW.v1.0.G001632, HL.SW.v1.0.G031453, HL.SW.v1.0.G033422, HL.SW.v1.0.G036782,
HL.SW.v1.0.G019018, HL.SW.v1.0.G006422, HL.SW.v1.0.G024628, HL.SW.v1.0.G019068, HL.SW.v1.0.G041478, HL.SW.v1.0.G020599, HL.SW.v1.0.G018237, HL.SW.v1.0.G002829, HL.SW.v1.0.G039666, HL.SW.v1.0.G023059, HL.SW.v1.0.G018233, HL.SW.v1.0.G004512, HL.SW.v1.0.G003337, HL.SW.v1.0.G001588, HL.SW.v1.0.G041719, HL.SW.v1.0.G012357, HL.SW.v1.0.G005136, HL.SW.v1.0.G026243, HL.SW.v1.0.G006558, HL.SW.v1.0.G005974, HL.SW.v1.0.G041289, HL.SW.v1.0.G000830, HL.SW.v1.0.G020861, HL.SW.v1.0.G017244, HL.SW.v1.0.G039958,
HL.SW.v1.0.G020912, HL.SW.v1.0.G005990, HL.SW.v1.0.G016729, HL.SW.v1.0.G012358, HL.SW.v1.0.G025386, HL.SW.v1.0.G016556, HL.SW.v1.0.G007659, HL.SW.v1.0.G010189, HL.SW.v1.0.G020057, HL.SW.v1.0.G022891, HL.SW.v1.0.G020197, HL.SW.v1.0.G018997, HL.SW.v1.0.G013292, HL.SW.v1.0.G000972, HL.SW.v1.0.G013458, HL.SW.v1.0.G022959, HL.SW.v1.0.G009949, HL.SW.v1.0.G032176, HL.SW.v1.0.G041440, HL.SW.v1.0.G023713, HL.SW.v1.0.G000009, HL.SW.v1.0.G026021, HL.SW.v1.0.G006661, HL.SW.v1.0.G014599, HL.SW.v1.0.G039352,
HL.SW.v1.0.G045556, HL.SW.v1.0.G035752, HL.SW.v1.0.G000750, HL.SW.v1.0.G025943, HL.SW.v1.0.G003487, HL.SW.v1.0.G040681, HL.SW.v1.0.G031016, HL.SW.v1.0.G016204, HL.SW.v1.0.G019087, HL.SW.v1.0.G045690, HL.SW.v1.0.G045099, HL.SW.v1.0.G021858, HL.SW.v1.0.G015304, HL.SW.v1.0.G027115, HL.SW.v1.0.G043958, HL.SW.v1.0.G029026, HL.SW.v1.0.G038847, HL.SW.v1.0.G041618, HL.SW.v1.0.G040766, HL.SW.v1.0.G038292, HL.SW.v1.0.G000786, HL.SW.v1.0.G042898, HL.SW.v1.0.G033036, HL.SW.v1.0.G014711, HL.SW.v1.0.G000137,
HL.SW.v1.0.G003273, HL.SW.v1.0.G037429, HL.SW.v1.0.G044985, HL.SW.v1.0.G012964, HL.SW.v1.0.G034557, HL.SW.v1.0.G001407, HL.SW.v1.0.G018525, HL.SW.v1.0.G036360, HL.SW.v1.0.G023246, HL.SW.v1.0.G005011, HL.SW.v1.0.G021337, HL.SW.v1.0.G045846, HL.SW.v1.0.G045830, HL.SW.v1.0.G014528, HL.SW.v1.0.G004127, HL.SW.v1.0.G016615, HL.SW.v1.0.G002059, HL.SW.v1.0.G014448, HL.SW.v1.0.G029470, HL.SW.v1.0.G046653, HL.SW.v1.0.G001261, HL.SW.v1.0.G034114, HL.SW.v1.0.G021700, HL.SW.v1.0.G016349, HL.SW.v1.0.G025807,
HL.SW.v1.0.G013730, HL.SW.v1.0.G031854, HL.SW.v1.0.G001854, HL.SW.v1.0.G042820, HL.SW.v1.0.G000096, HL.SW.v1.0.G010136, HL.SW.v1.0.G025549, HL.SW.v1.0.G009534, HL.SW.v1.0.G014130, HL.SW.v1.0.G039354, HL.SW.v1.0.G037741, HL.SW.v1.0.G018274, HL.SW.v1.0.G042189, HL.SW.v1.0.G004252, HL.SW.v1.0.G016005, HL.SW.v1.0.G001672, HL.SW.v1.0.G036679, HL.SW.v1.0.G044340, HL.SW.v1.0.G013300, HL.SW.v1.0.G013647, HL.SW.v1.0.G040868, HL.SW.v1.0.G004872, HL.SW.v1.0.G028827, HL.SW.v1.0.G009900, HL.SW.v1.0.G027558,
HL.SW.v1.0.G011838, HL.SW.v1.0.G001347, HL.SW.v1.0.G041584, HL.SW.v1.0.G012363, HL.SW.v1.0.G009959, HL.SW.v1.0.G022887, HL.SW.v1.0.G027110, HL.SW.v1.0.G005593, HL.SW.v1.0.G007130, HL.SW.v1.0.G006860, HL.SW.v1.0.G021073, HL.SW.v1.0.G026917, HL.SW.v1.0.G002983, HL.SW.v1.0.G020948, HL.SW.v1.0.G009352, HL.SW.v1.0.G042191, HL.SW.v1.0.G000945, HL.SW.v1.0.G004832, HL.SW.v1.0.G030041, HL.SW.v1.0.G009437, HL.SW.v1.0.G033504, HL.SW.v1.0.G042858, HL.SW.v1.0.G030739, HL.SW.v1.0.G016363, HL.SW.v1.0.G031499,
HL.SW.v1.0.G012916, HL.SW.v1.0.G004110, HL.SW.v1.0.G027425, HL.SW.v1.0.G007524, HL.SW.v1.0.G030779, HL.SW.v1.0.G044793, HL.SW.v1.0.G033438, HL.SW.v1.0.G001708, HL.SW.v1.0.G011153, HL.SW.v1.0.G043612, HL.SW.v1.0.G032602, HL.SW.v1.0.G040661, HL.SW.v1.0.G042804, HL.SW.v1.0.G018286, HL.SW.v1.0.G000132, HL.SW.v1.0.G033241, HL.SW.v1.0.G035307, HL.SW.v1.0.G010526, HL.SW.v1.0.G014484, HL.SW.v1.0.G019918, HL.SW.v1.0.G014985, HL.SW.v1.0.G026507, HL.SW.v1.0.G039683, HL.SW.v1.0.G000710, HL.SW.v1.0.G026146,
HL.SW.v1.0.G007962, HL.SW.v1.0.G024379, HL.SW.v1.0.G037488, HL.SW.v1.0.G032836, HL.SW.v1.0.G003009, HL.SW.v1.0.G023935, HL.SW.v1.0.G027815, HL.SW.v1.0.G011362, HL.SW.v1.0.G012016, HL.SW.v1.0.G004630, HL.SW.v1.0.G009172, HL.SW.v1.0.G031377, HL.SW.v1.0.G041565, HL.SW.v1.0.G019268, HL.SW.v1.0.G031486, HL.SW.v1.0.G021595, HL.SW.v1.0.G033958, HL.SW.v1.0.G007030, HL.SW.v1.0.G018087, HL.SW.v1.0.G042299, HL.SW.v1.0.G002245, HL.SW.v1.0.G024976, HL.SW.v1.0.G035066, HL.SW.v1.0.G001905, HL.SW.v1.0.G032546,
HL.SW.v1.0.G012785, HL.SW.v1.0.G013723, HL.SW.v1.0.G019323, HL.SW.v1.0.G023469, HL.SW.v1.0.G000550, HL.SW.v1.0.G004350, HL.SW.v1.0.G027430, HL.SW.v1.0.G006031, HL.SW.v1.0.G043687, HL.SW.v1.0.G022723, HL.SW.v1.0.G033535, HL.SW.v1.0.G012339, HL.SW.v1.0.G010506, HL.SW.v1.0.G044921, HL.SW.v1.0.G046518, HL.SW.v1.0.G046014, HL.SW.v1.0.G016825, HL.SW.v1.0.G031117, HL.SW.v1.0.G036255, HL.SW.v1.0.G018242, HL.SW.v1.0.G039932, HL.SW.v1.0.G007612, HL.SW.v1.0.G044706, HL.SW.v1.0.G011471, HL.SW.v1.0.G001797,
HL.SW.v1.0.G026161, HL.SW.v1.0.G021873, HL.SW.v1.0.G005931, HL.SW.v1.0.G040890, HL.SW.v1.0.G012938, HL.SW.v1.0.G008446, HL.SW.v1.0.G034325, HL.SW.v1.0.G045426, HL.SW.v1.0.G015207, HL.SW.v1.0.G042387, HL.SW.v1.0.G038686, HL.SW.v1.0.G008261, HL.SW.v1.0.G000728, HL.SW.v1.0.G033684, HL.SW.v1.0.G024300, HL.SW.v1.0.G026018, HL.SW.v1.0.G027270, HL.SW.v1.0.G020651, HL.SW.v1.0.G015709, HL.SW.v1.0.G037740, HL.SW.v1.0.G032857, HL.SW.v1.0.G014385, HL.SW.v1.0.G044940, HL.SW.v1.0.G013019, HL.SW.v1.0.G037343,
HL.SW.v1.0.G016658, HL.SW.v1.0.G000088, HL.SW.v1.0.G007433, HL.SW.v1.0.G025984, HL.SW.v1.0.G018582, HL.SW.v1.0.G007890, HL.SW.v1.0.G042260, HL.SW.v1.0.G046574, HL.SW.v1.0.G040930, HL.SW.v1.0.G018817, HL.SW.v1.0.G041083, HL.SW.v1.0.G015468, HL.SW.v1.0.G022289, HL.SW.v1.0.G005100, HL.SW.v1.0.G013381, HL.SW.v1.0.G021045, HL.SW.v1.0.G015671, HL.SW.v1.0.G000732, HL.SW.v1.0.G044305, HL.SW.v1.0.G001182, HL.SW.v1.0.G012151, HL.SW.v1.0.G036471, HL.SW.v1.0.G003815, HL.SW.v1.0.G039399, HL.SW.v1.0.G020202,
HL.SW.v1.0.G035505, HL.SW.v1.0.G001143, HL.SW.v1.0.G001002, HL.SW.v1.0.G015274, HL.SW.v1.0.G023161, HL.SW.v1.0.G025540, HL.SW.v1.0.G024768, HL.SW.v1.0.G031105, HL.SW.v1.0.G035204, HL.SW.v1.0.G028872, HL.SW.v1.0.G006572, HL.SW.v1.0.G009263, HL.SW.v1.0.G036846, HL.SW.v1.0.G042661, HL.SW.v1.0.G035098, HL.SW.v1.0.G014059, HL.SW.v1.0.G035096, HL.SW.v1.0.G013871, HL.SW.v1.0.G016754, HL.SW.v1.0.G004036, HL.SW.v1.0.G032784, HL.SW.v1.0.G040244, HL.SW.v1.0.G027169, HL.SW.v1.0.G015937, HL.SW.v1.0.G034681,
HL.SW.v1.0.G032327, HL.SW.v1.0.G021359, HL.SW.v1.0.G034918, HL.SW.v1.0.G041427, HL.SW.v1.0.G008321, HL.SW.v1.0.G014646, HL.SW.v1.0.G005241, HL.SW.v1.0.G025535, HL.SW.v1.0.G044966, HL.SW.v1.0.G008848, HL.SW.v1.0.G021713, HL.SW.v1.0.G040647, HL.SW.v1.0.G029905, HL.SW.v1.0.G008203, HL.SW.v1.0.G036794, HL.SW.v1.0.G012958, HL.SW.v1.0.G028247, HL.SW.v1.0.G024038, HL.SW.v1.0.G015640, HL.SW.v1.0.G008408, HL.SW.v1.0.G026420, HL.SW.v1.0.G010307, HL.SW.v1.0.G006730, HL.SW.v1.0.G000324, HL.SW.v1.0.G004917,
HL.SW.v1.0.G035003, HL.SW.v1.0.G018272, HL.SW.v1.0.G009458, HL.SW.v1.0.G032724, HL.SW.v1.0.G044413, HL.SW.v1.0.G040516, HL.SW.v1.0.G033881, HL.SW.v1.0.G026660, HL.SW.v1.0.G026119, HL.SW.v1.0.G031177, HL.SW.v1.0.G012300, HL.SW.v1.0.G043300, HL.SW.v1.0.G015408, HL.SW.v1.0.G040551, HL.SW.v1.0.G001766, HL.SW.v1.0.G021034, HL.SW.v1.0.G025398, HL.SW.v1.0.G044440, HL.SW.v1.0.G025991, HL.SW.v1.0.G027202, HL.SW.v1.0.G004557, HL.SW.v1.0.G006266, HL.SW.v1.0.G027461, HL.SW.v1.0.G012965, HL.SW.v1.0.G036349,
HL.SW.v1.0.G019176, HL.SW.v1.0.G020263, HL.SW.v1.0.G009557, HL.SW.v1.0.G044961, HL.SW.v1.0.G010284, HL.SW.v1.0.G014329, HL.SW.v1.0.G039294, HL.SW.v1.0.G005395, HL.SW.v1.0.G005613, HL.SW.v1.0.G007958, HL.SW.v1.0.G026006, HL.SW.v1.0.G034572, HL.SW.v1.0.G029025, HL.SW.v1.0.G035059, HL.SW.v1.0.G007066, HL.SW.v1.0.G044381, HL.SW.v1.0.G044564, HL.SW.v1.0.G020491, HL.SW.v1.0.G027029, HL.SW.v1.0.G030821, HL.SW.v1.0.G043363, HL.SW.v1.0.G043606, HL.SW.v1.0.G015626, HL.SW.v1.0.G018018, HL.SW.v1.0.G021356,
HL.SW.v1.0.G037386, HL.SW.v1.0.G038554, HL.SW.v1.0.G030813, HL.SW.v1.0.G011339, HL.SW.v1.0.G008137, HL.SW.v1.0.G045630, HL.SW.v1.0.G003750, HL.SW.v1.0.G025670, HL.SW.v1.0.G025094, HL.SW.v1.0.G008420, HL.SW.v1.0.G020745, HL.SW.v1.0.G009725, HL.SW.v1.0.G003662, HL.SW.v1.0.G007261, HL.SW.v1.0.G019287, HL.SW.v1.0.G046537, HL.SW.v1.0.G031613, HL.SW.v1.0.G015868, HL.SW.v1.0.G043806, HL.SW.v1.0.G028625, HL.SW.v1.0.G046215, HL.SW.v1.0.G028948, HL.SW.v1.0.G010362, HL.SW.v1.0.G028410, HL.SW.v1.0.G045765,
HL.SW.v1.0.G003774, HL.SW.v1.0.G034960, HL.SW.v1.0.G045098, HL.SW.v1.0.G011093, HL.SW.v1.0.G029002, HL.SW.v1.0.G045274, HL.SW.v1.0.G020588, HL.SW.v1.0.G005518, HL.SW.v1.0.G030804, HL.SW.v1.0.G044536, HL.SW.v1.0.G040261, HL.SW.v1.0.G008005, HL.SW.v1.0.G010125, HL.SW.v1.0.G037295, HL.SW.v1.0.G025999, HL.SW.v1.0.G007220, HL.SW.v1.0.G008728, HL.SW.v1.0.G043813, HL.SW.v1.0.G028002, HL.SW.v1.0.G013945, HL.SW.v1.0.G033175, HL.SW.v1.0.G033584, HL.SW.v1.0.G040796, HL.SW.v1.0.G003711, HL.SW.v1.0.G016860,
HL.SW.v1.0.G032537, HL.SW.v1.0.G032413, HL.SW.v1.0.G002232, HL.SW.v1.0.G018297, HL.SW.v1.0.G019672, HL.SW.v1.0.G009329, HL.SW.v1.0.G015309, HL.SW.v1.0.G034692, HL.SW.v1.0.G041233, HL.SW.v1.0.G009567, HL.SW.v1.0.G042207, HL.SW.v1.0.G033488, HL.SW.v1.0.G031229, HL.SW.v1.0.G031434, HL.SW.v1.0.G014111, HL.SW.v1.0.G015581, HL.SW.v1.0.G000715, HL.SW.v1.0.G000519, HL.SW.v1.0.G036546, HL.SW.v1.0.G022536, HL.SW.v1.0.G008700, HL.SW.v1.0.G011070, HL.SW.v1.0.G040568, HL.SW.v1.0.G023311, HL.SW.v1.0.G027886,
HL.SW.v1.0.G040532, HL.SW.v1.0.G021105, HL.SW.v1.0.G040242, HL.SW.v1.0.G046380, HL.SW.v1.0.G041006, HL.SW.v1.0.G036315, HL.SW.v1.0.G001962, HL.SW.v1.0.G018618, HL.SW.v1.0.G036483, HL.SW.v1.0.G021559, HL.SW.v1.0.G042190, HL.SW.v1.0.G026661, HL.SW.v1.0.G041936, HL.SW.v1.0.G004208, HL.SW.v1.0.G016418, HL.SW.v1.0.G038412, HL.SW.v1.0.G031279, HL.SW.v1.0.G040956, HL.SW.v1.0.G037355, HL.SW.v1.0.G031526, HL.SW.v1.0.G043010, HL.SW.v1.0.G009253, HL.SW.v1.0.G036466, HL.SW.v1.0.G045406, HL.SW.v1.0.G010460,
HL.SW.v1.0.G042522, HL.SW.v1.0.G034778, HL.SW.v1.0.G012074, HL.SW.v1.0.G042452, HL.SW.v1.0.G032971, HL.SW.v1.0.G003886, HL.SW.v1.0.G010530, HL.SW.v1.0.G013700, HL.SW.v1.0.G000614, HL.SW.v1.0.G004907, HL.SW.v1.0.G038048, HL.SW.v1.0.G002984, HL.SW.v1.0.G041909, HL.SW.v1.0.G036092, HL.SW.v1.0.G027549, HL.SW.v1.0.G005424, HL.SW.v1.0.G035391, HL.SW.v1.0.G001600, HL.SW.v1.0.G004052, HL.SW.v1.0.G036730, HL.SW.v1.0.G030772, HL.SW.v1.0.G031616, HL.SW.v1.0.G039477, HL.SW.v1.0.G027021, HL.SW.v1.0.G024562,
HL.SW.v1.0.G003985, HL.SW.v1.0.G020911, HL.SW.v1.0.G019946, HL.SW.v1.0.G020017, HL.SW.v1.0.G017041, HL.SW.v1.0.G004029, HL.SW.v1.0.G045314, HL.SW.v1.0.G015000, HL.SW.v1.0.G011586, HL.SW.v1.0.G032888, HL.SW.v1.0.G041200, HL.SW.v1.0.G036027, HL.SW.v1.0.G037120, HL.SW.v1.0.G036362, HL.SW.v1.0.G012712, HL.SW.v1.0.G031253, HL.SW.v1.0.G021580, HL.SW.v1.0.G011641, HL.SW.v1.0.G017557, HL.SW.v1.0.G005803, HL.SW.v1.0.G033250, HL.SW.v1.0.G009545, HL.SW.v1.0.G045297, HL.SW.v1.0.G043035, HL.SW.v1.0.G033944,
HL.SW.v1.0.G017203, HL.SW.v1.0.G013593, HL.SW.v1.0.G026623, HL.SW.v1.0.G011625, HL.SW.v1.0.G036684, HL.SW.v1.0.G042468, HL.SW.v1.0.G017944, HL.SW.v1.0.G019354, HL.SW.v1.0.G014900, HL.SW.v1.0.G039841, HL.SW.v1.0.G034727, HL.SW.v1.0.G015746, HL.SW.v1.0.G031927, HL.SW.v1.0.G003647, HL.SW.v1.0.G005748, HL.SW.v1.0.G037274, HL.SW.v1.0.G029944, HL.SW.v1.0.G014777, HL.SW.v1.0.G004588, HL.SW.v1.0.G017029, HL.SW.v1.0.G036172, HL.SW.v1.0.G043213, HL.SW.v1.0.G020002, HL.SW.v1.0.G045163, HL.SW.v1.0.G017619,
HL.SW.v1.0.G029484, HL.SW.v1.0.G034738, HL.SW.v1.0.G005893, HL.SW.v1.0.G029358, HL.SW.v1.0.G038385, HL.SW.v1.0.G023803, HL.SW.v1.0.G014988, HL.SW.v1.0.G006650, HL.SW.v1.0.G016703, HL.SW.v1.0.G014875, HL.SW.v1.0.G009999, HL.SW.v1.0.G040159, HL.SW.v1.0.G026548, HL.SW.v1.0.G004574, HL.SW.v1.0.G033159, HL.SW.v1.0.G013330, HL.SW.v1.0.G013949, HL.SW.v1.0.G014607, HL.SW.v1.0.G032591, HL.SW.v1.0.G023287, HL.SW.v1.0.G004757, HL.SW.v1.0.G039194, HL.SW.v1.0.G046247, HL.SW.v1.0.G043228, HL.SW.v1.0.G011972,
HL.SW.v1.0.G006882, HL.SW.v1.0.G046520, HL.SW.v1.0.G010912, HL.SW.v1.0.G031034, HL.SW.v1.0.G001256, HL.SW.v1.0.G006710, HL.SW.v1.0.G013256, HL.SW.v1.0.G013976, HL.SW.v1.0.G035434, HL.SW.v1.0.G021102, HL.SW.v1.0.G023445, HL.SW.v1.0.G024253, HL.SW.v1.0.G033683, HL.SW.v1.0.G007678, HL.SW.v1.0.G032629, HL.SW.v1.0.G029113, HL.SW.v1.0.G044273, HL.SW.v1.0.G041149, HL.SW.v1.0.G032374, HL.SW.v1.0.G008788, HL.SW.v1.0.G017446, HL.SW.v1.0.G028249, HL.SW.v1.0.G013693, HL.SW.v1.0.G014473, HL.SW.v1.0.G045455,
HL.SW.v1.0.G001468, HL.SW.v1.0.G011599, HL.SW.v1.0.G035646, HL.SW.v1.0.G018665, HL.SW.v1.0.G009700, HL.SW.v1.0.G026370, HL.SW.v1.0.G040550, HL.SW.v1.0.G029627, HL.SW.v1.0.G033860, HL.SW.v1.0.G021323, HL.SW.v1.0.G009200, HL.SW.v1.0.G001393, HL.SW.v1.0.G040030, HL.SW.v1.0.G034587, HL.SW.v1.0.G004063, HL.SW.v1.0.G004425, HL.SW.v1.0.G028043, HL.SW.v1.0.G003696, HL.SW.v1.0.G042514, HL.SW.v1.0.G016678, HL.SW.v1.0.G046464, HL.SW.v1.0.G039223, HL.SW.v1.0.G040963, HL.SW.v1.0.G011283, HL.SW.v1.0.G024802,
HL.SW.v1.0.G004135, HL.SW.v1.0.G024277, HL.SW.v1.0.G038562, HL.SW.v1.0.G045602, HL.SW.v1.0.G026143, HL.SW.v1.0.G014065, HL.SW.v1.0.G025562, HL.SW.v1.0.G018796, HL.SW.v1.0.G039096, HL.SW.v1.0.G008221, HL.SW.v1.0.G020381, HL.SW.v1.0.G020312, HL.SW.v1.0.G029887, HL.SW.v1.0.G030606, HL.SW.v1.0.G014724, HL.SW.v1.0.G034274, HL.SW.v1.0.G044170, HL.SW.v1.0.G011445, HL.SW.v1.0.G028318, HL.SW.v1.0.G043282, HL.SW.v1.0.G004892, HL.SW.v1.0.G021425, HL.SW.v1.0.G025512, HL.SW.v1.0.G021961, HL.SW.v1.0.G018880,
HL.SW.v1.0.G034953, HL.SW.v1.0.G031939, HL.SW.v1.0.G028245, HL.SW.v1.0.G000253, HL.SW.v1.0.G010870, HL.SW.v1.0.G015330, HL.SW.v1.0.G039645, HL.SW.v1.0.G010640, HL.SW.v1.0.G040781, HL.SW.v1.0.G037648, HL.SW.v1.0.G019543, HL.SW.v1.0.G030493, HL.SW.v1.0.G020739, HL.SW.v1.0.G009030, HL.SW.v1.0.G046306, HL.SW.v1.0.G009812, HL.SW.v1.0.G034948, HL.SW.v1.0.G014249, HL.SW.v1.0.G019174, HL.SW.v1.0.G036597, HL.SW.v1.0.G022522, HL.SW.v1.0.G034210, HL.SW.v1.0.G037275, HL.SW.v1.0.G027934, HL.SW.v1.0.G046512,
HL.SW.v1.0.G040109, HL.SW.v1.0.G005706, HL.SW.v1.0.G011934, HL.SW.v1.0.G015565, HL.SW.v1.0.G009561, HL.SW.v1.0.G031726, HL.SW.v1.0.G032458, HL.SW.v1.0.G027718, HL.SW.v1.0.G041710, HL.SW.v1.0.G032381, HL.SW.v1.0.G040672, HL.SW.v1.0.G001454, HL.SW.v1.0.G037018, HL.SW.v1.0.G029225, HL.SW.v1.0.G003715, HL.SW.v1.0.G026816, HL.SW.v1.0.G009717, HL.SW.v1.0.G039691, HL.SW.v1.0.G046121, HL.SW.v1.0.G010241, HL.SW.v1.0.G038466, HL.SW.v1.0.G035559, HL.SW.v1.0.G019299, HL.SW.v1.0.G044619, HL.SW.v1.0.G029328,
HL.SW.v1.0.G009547, HL.SW.v1.0.G007408, HL.SW.v1.0.G040755, HL.SW.v1.0.G038706, HL.SW.v1.0.G000584, HL.SW.v1.0.G023770, HL.SW.v1.0.G025385, HL.SW.v1.0.G025792, HL.SW.v1.0.G018727, HL.SW.v1.0.G045364, HL.SW.v1.0.G045860, HL.SW.v1.0.G011436, HL.SW.v1.0.G009748, HL.SW.v1.0.G020881, HL.SW.v1.0.G036201, HL.SW.v1.0.G028967, HL.SW.v1.0.G021989, HL.SW.v1.0.G011065, HL.SW.v1.0.G042689, HL.SW.v1.0.G029299, HL.SW.v1.0.G028251, HL.SW.v1.0.G043272, HL.SW.v1.0.G045227, HL.SW.v1.0.G003363, HL.SW.v1.0.G030029,
HL.SW.v1.0.G002788, HL.SW.v1.0.G029632, HL.SW.v1.0.G022624, HL.SW.v1.0.G043112, HL.SW.v1.0.G007545, HL.SW.v1.0.G028686, HL.SW.v1.0.G011882, HL.SW.v1.0.G016360, HL.SW.v1.0.G019233, HL.SW.v1.0.G006514, HL.SW.v1.0.G029818, HL.SW.v1.0.G031542, HL.SW.v1.0.G010430, HL.SW.v1.0.G025516, HL.SW.v1.0.G001219, HL.SW.v1.0.G042979, HL.SW.v1.0.G035031, HL.SW.v1.0.G008133, HL.SW.v1.0.G027365, HL.SW.v1.0.G034380, HL.SW.v1.0.G046099, HL.SW.v1.0.G020721, HL.SW.v1.0.G009743, HL.SW.v1.0.G008075, HL.SW.v1.0.G023344,
HL.SW.v1.0.G000641, HL.SW.v1.0.G008703, HL.SW.v1.0.G020131, HL.SW.v1.0.G029062, HL.SW.v1.0.G041924, HL.SW.v1.0.G012850, HL.SW.v1.0.G033518, HL.SW.v1.0.G036316, HL.SW.v1.0.G010279, HL.SW.v1.0.G022977, HL.SW.v1.0.G036639, HL.SW.v1.0.G016662, HL.SW.v1.0.G023578, HL.SW.v1.0.G038286, HL.SW.v1.0.G012031, HL.SW.v1.0.G028604, HL.SW.v1.0.G040352, HL.SW.v1.0.G033907, HL.SW.v1.0.G043803, HL.SW.v1.0.G037240, HL.SW.v1.0.G010533, HL.SW.v1.0.G004015, HL.SW.v1.0.G026233, HL.SW.v1.0.G044530, HL.SW.v1.0.G031376,
HL.SW.v1.0.G035965, HL.SW.v1.0.G040344, HL.SW.v1.0.G015339, HL.SW.v1.0.G025640, HL.SW.v1.0.G030062, HL.SW.v1.0.G033963, HL.SW.v1.0.G030372, HL.SW.v1.0.G005233, HL.SW.v1.0.G008129, HL.SW.v1.0.G016361, HL.SW.v1.0.G040632, HL.SW.v1.0.G045032, HL.SW.v1.0.G038773, HL.SW.v1.0.G000259, HL.SW.v1.0.G010601, HL.SW.v1.0.G040664, HL.SW.v1.0.G009223, HL.SW.v1.0.G008248, HL.SW.v1.0.G001723, HL.SW.v1.0.G045310, HL.SW.v1.0.G035758, HL.SW.v1.0.G025380, HL.SW.v1.0.G001206, HL.SW.v1.0.G005164, HL.SW.v1.0.G030810,
HL.SW.v1.0.G000457, HL.SW.v1.0.G001236, HL.SW.v1.0.G021888, HL.SW.v1.0.G035179, HL.SW.v1.0.G036341, HL.SW.v1.0.G044129, HL.SW.v1.0.G033311, HL.SW.v1.0.G037967, HL.SW.v1.0.G006111, HL.SW.v1.0.G023796, HL.SW.v1.0.G033092, HL.SW.v1.0.G021701, HL.SW.v1.0.G024434, HL.SW.v1.0.G010444, HL.SW.v1.0.G004001, HL.SW.v1.0.G032645, HL.SW.v1.0.G000120, HL.SW.v1.0.G018267, HL.SW.v1.0.G004342, HL.SW.v1.0.G036974, HL.SW.v1.0.G028751, HL.SW.v1.0.G017420, HL.SW.v1.0.G034615, HL.SW.v1.0.G001061, HL.SW.v1.0.G045060,
HL.SW.v1.0.G013677, HL.SW.v1.0.G025452, HL.SW.v1.0.G007397, HL.SW.v1.0.G038873, HL.SW.v1.0.G014889, HL.SW.v1.0.G025159, HL.SW.v1.0.G029712, HL.SW.v1.0.G028665, HL.SW.v1.0.G033323, HL.SW.v1.0.G027940, HL.SW.v1.0.G012635, HL.SW.v1.0.G010344, HL.SW.v1.0.G021788, HL.SW.v1.0.G014067, HL.SW.v1.0.G041301, HL.SW.v1.0.G042065, HL.SW.v1.0.G029132, HL.SW.v1.0.G032974, HL.SW.v1.0.G037084, HL.SW.v1.0.G034834, HL.SW.v1.0.G022423, HL.SW.v1.0.G041104, HL.SW.v1.0.G022078, HL.SW.v1.0.G008806, HL.SW.v1.0.G003594,
HL.SW.v1.0.G026300, HL.SW.v1.0.G010301, HL.SW.v1.0.G035070, HL.SW.v1.0.G006705, HL.SW.v1.0.G042262, HL.SW.v1.0.G020539, HL.SW.v1.0.G006968, HL.SW.v1.0.G006467, HL.SW.v1.0.G028489, HL.SW.v1.0.G019113, HL.SW.v1.0.G012663, HL.SW.v1.0.G007377, HL.SW.v1.0.G004548, HL.SW.v1.0.G001011, HL.SW.v1.0.G008954, HL.SW.v1.0.G037338, HL.SW.v1.0.G028020, HL.SW.v1.0.G046498, HL.SW.v1.0.G015586, HL.SW.v1.0.G039256, HL.SW.v1.0.G034435, HL.SW.v1.0.G020844, HL.SW.v1.0.G038606, HL.SW.v1.0.G028150, HL.SW.v1.0.G039263,
HL.SW.v1.0.G044274, HL.SW.v1.0.G029755, HL.SW.v1.0.G027108, HL.SW.v1.0.G039046, HL.SW.v1.0.G022269, HL.SW.v1.0.G037455, HL.SW.v1.0.G024933, HL.SW.v1.0.G025501, HL.SW.v1.0.G045941, HL.SW.v1.0.G031099, HL.SW.v1.0.G029134, HL.SW.v1.0.G020920, HL.SW.v1.0.G005788, HL.SW.v1.0.G000570, HL.SW.v1.0.G009622, HL.SW.v1.0.G022244, HL.SW.v1.0.G040315, HL.SW.v1.0.G000453, HL.SW.v1.0.G000561, HL.SW.v1.0.G036981, HL.SW.v1.0.G036338, HL.SW.v1.0.G027267, HL.SW.v1.0.G003797, HL.SW.v1.0.G015584, HL.SW.v1.0.G019282,
HL.SW.v1.0.G034522, HL.SW.v1.0.G037463, HL.SW.v1.0.G004896, HL.SW.v1.0.G034795, HL.SW.v1.0.G008510, HL.SW.v1.0.G022848, HL.SW.v1.0.G024932, HL.SW.v1.0.G036927, HL.SW.v1.0.G006289, HL.SW.v1.0.G041040, HL.SW.v1.0.G045836, HL.SW.v1.0.G003228, HL.SW.v1.0.G003727, HL.SW.v1.0.G000587, HL.SW.v1.0.G008285, HL.SW.v1.0.G036480, HL.SW.v1.0.G017155, HL.SW.v1.0.G019376, HL.SW.v1.0.G010407, HL.SW.v1.0.G020402, HL.SW.v1.0.G028938, HL.SW.v1.0.G007500, HL.SW.v1.0.G006240, HL.SW.v1.0.G009132, HL.SW.v1.0.G007840,
HL.SW.v1.0.G024430, HL.SW.v1.0.G010740, HL.SW.v1.0.G004045, HL.SW.v1.0.G002824, HL.SW.v1.0.G036860, HL.SW.v1.0.G023673, HL.SW.v1.0.G040008, HL.SW.v1.0.G039151, HL.SW.v1.0.G013139, HL.SW.v1.0.G011726, HL.SW.v1.0.G005878, HL.SW.v1.0.G021668, HL.SW.v1.0.G039115, HL.SW.v1.0.G009902, HL.SW.v1.0.G034073, HL.SW.v1.0.G002099, HL.SW.v1.0.G016047, HL.SW.v1.0.G029671, HL.SW.v1.0.G003382, HL.SW.v1.0.G003116, HL.SW.v1.0.G008940, HL.SW.v1.0.G042944, HL.SW.v1.0.G041185, HL.SW.v1.0.G004025, HL.SW.v1.0.G030745,
HL.SW.v1.0.G017781, HL.SW.v1.0.G013775, HL.SW.v1.0.G008247, HL.SW.v1.0.G043418, HL.SW.v1.0.G017957, HL.SW.v1.0.G035585, HL.SW.v1.0.G016695, HL.SW.v1.0.G004006, HL.SW.v1.0.G028076, HL.SW.v1.0.G026889, HL.SW.v1.0.G012433, HL.SW.v1.0.G023790, HL.SW.v1.0.G025843, HL.SW.v1.0.G035729, HL.SW.v1.0.G040031, HL.SW.v1.0.G034970, HL.SW.v1.0.G002608, HL.SW.v1.0.G021415, HL.SW.v1.0.G046169, HL.SW.v1.0.G031399, HL.SW.v1.0.G000200, HL.SW.v1.0.G030816, HL.SW.v1.0.G011609, HL.SW.v1.0.G027117, HL.SW.v1.0.G035047,
HL.SW.v1.0.G010376, HL.SW.v1.0.G008865, HL.SW.v1.0.G039815, HL.SW.v1.0.G000740, HL.SW.v1.0.G046403, HL.SW.v1.0.G020241, HL.SW.v1.0.G028276, HL.SW.v1.0.G008356, HL.SW.v1.0.G022384, HL.SW.v1.0.G004488, HL.SW.v1.0.G044141, HL.SW.v1.0.G034333, HL.SW.v1.0.G023570, HL.SW.v1.0.G037419, HL.SW.v1.0.G001435, HL.SW.v1.0.G041766, HL.SW.v1.0.G002084, HL.SW.v1.0.G009714, HL.SW.v1.0.G012962, HL.SW.v1.0.G008843, HL.SW.v1.0.G039236, HL.SW.v1.0.G001574, HL.SW.v1.0.G034267, HL.SW.v1.0.G002292, HL.SW.v1.0.G020119,
HL.SW.v1.0.G019972, HL.SW.v1.0.G010458, HL.SW.v1.0.G038224, HL.SW.v1.0.G011826, HL.SW.v1.0.G017412, HL.SW.v1.0.G022785, HL.SW.v1.0.G015680, HL.SW.v1.0.G007264, HL.SW.v1.0.G026163, HL.SW.v1.0.G004263, HL.SW.v1.0.G008400, HL.SW.v1.0.G012395, HL.SW.v1.0.G019055, HL.SW.v1.0.G006888, HL.SW.v1.0.G015783, HL.SW.v1.0.G027823, HL.SW.v1.0.G001004, HL.SW.v1.0.G032684, HL.SW.v1.0.G027204, HL.SW.v1.0.G045424, HL.SW.v1.0.G043510, HL.SW.v1.0.G021066, HL.SW.v1.0.G010302, HL.SW.v1.0.G020579, HL.SW.v1.0.G008785,
HL.SW.v1.0.G020250, HL.SW.v1.0.G024078, HL.SW.v1.0.G001782, HL.SW.v1.0.G008333, HL.SW.v1.0.G002811, HL.SW.v1.0.G027052, HL.SW.v1.0.G028096, HL.SW.v1.0.G021634, HL.SW.v1.0.G007562, HL.SW.v1.0.G000056, HL.SW.v1.0.G010150, HL.SW.v1.0.G043205, HL.SW.v1.0.G012724, HL.SW.v1.0.G028322, HL.SW.v1.0.G017850, HL.SW.v1.0.G017483, HL.SW.v1.0.G025394, HL.SW.v1.0.G013783, HL.SW.v1.0.G043707, HL.SW.v1.0.G024330, HL.SW.v1.0.G010411, HL.SW.v1.0.G027729, HL.SW.v1.0.G044688, HL.SW.v1.0.G024471, HL.SW.v1.0.G040919,
HL.SW.v1.0.G044302, HL.SW.v1.0.G028828, HL.SW.v1.0.G022793, HL.SW.v1.0.G008478, HL.SW.v1.0.G024104, HL.SW.v1.0.G017172, HL.SW.v1.0.G046248, HL.SW.v1.0.G039142, HL.SW.v1.0.G007792, HL.SW.v1.0.G025169, HL.SW.v1.0.G027413, HL.SW.v1.0.G009723, HL.SW.v1.0.G010233, HL.SW.v1.0.G046098, HL.SW.v1.0.G032289, HL.SW.v1.0.G032759, HL.SW.v1.0.G003780, HL.SW.v1.0.G017504, HL.SW.v1.0.G024313, HL.SW.v1.0.G037985, HL.SW.v1.0.G033434, HL.SW.v1.0.G046441, HL.SW.v1.0.G008406, HL.SW.v1.0.G036962, HL.SW.v1.0.G012273,
HL.SW.v1.0.G007032, HL.SW.v1.0.G013205, HL.SW.v1.0.G020759, HL.SW.v1.0.G025374, HL.SW.v1.0.G033431, HL.SW.v1.0.G046468, HL.SW.v1.0.G010083, HL.SW.v1.0.G020953, HL.SW.v1.0.G002635, HL.SW.v1.0.G033403, HL.SW.v1.0.G045581, HL.SW.v1.0.G002069, HL.SW.v1.0.G045708, HL.SW.v1.0.G028045, HL.SW.v1.0.G013668, HL.SW.v1.0.G005062, HL.SW.v1.0.G018605, HL.SW.v1.0.G008823, HL.SW.v1.0.G038922, HL.SW.v1.0.G013722, HL.SW.v1.0.G045279, HL.SW.v1.0.G006684, HL.SW.v1.0.G044159, HL.SW.v1.0.G044739, HL.SW.v1.0.G004851,
HL.SW.v1.0.G012316, HL.SW.v1.0.G034675, HL.SW.v1.0.G008038, HL.SW.v1.0.G003254, HL.SW.v1.0.G030073, HL.SW.v1.0.G013031, HL.SW.v1.0.G040704, HL.SW.v1.0.G026627, HL.SW.v1.0.G004545, HL.SW.v1.0.G007884, HL.SW.v1.0.G027579, HL.SW.v1.0.G018533, HL.SW.v1.0.G035186, HL.SW.v1.0.G031263, HL.SW.v1.0.G019234, HL.SW.v1.0.G036396, HL.SW.v1.0.G044939, HL.SW.v1.0.G042841, HL.SW.v1.0.G009107, HL.SW.v1.0.G045802, HL.SW.v1.0.G036572, HL.SW.v1.0.G042644, HL.SW.v1.0.G040645, HL.SW.v1.0.G005295, HL.SW.v1.0.G011673,
HL.SW.v1.0.G020477, HL.SW.v1.0.G022816, HL.SW.v1.0.G037916, HL.SW.v1.0.G010386, HL.SW.v1.0.G022378, HL.SW.v1.0.G005108, HL.SW.v1.0.G024328, HL.SW.v1.0.G018195, HL.SW.v1.0.G011034, HL.SW.v1.0.G012008, HL.SW.v1.0.G040100, HL.SW.v1.0.G045607, HL.SW.v1.0.G006387, HL.SW.v1.0.G030838, HL.SW.v1.0.G005758, HL.SW.v1.0.G010285, HL.SW.v1.0.G040391, HL.SW.v1.0.G025170, HL.SW.v1.0.G021718, HL.SW.v1.0.G010575, HL.SW.v1.0.G042757, HL.SW.v1.0.G032831, HL.SW.v1.0.G014745, HL.SW.v1.0.G001598, HL.SW.v1.0.G034273,
HL.SW.v1.0.G015004, HL.SW.v1.0.G041867, HL.SW.v1.0.G043506, HL.SW.v1.0.G032234, HL.SW.v1.0.G034704, HL.SW.v1.0.G032414, HL.SW.v1.0.G012754, HL.SW.v1.0.G027240, HL.SW.v1.0.G028301, HL.SW.v1.0.G014457, HL.SW.v1.0.G006687, HL.SW.v1.0.G014411, HL.SW.v1.0.G021445, HL.SW.v1.0.G032646, HL.SW.v1.0.G030227, HL.SW.v1.0.G026955, HL.SW.v1.0.G006689, HL.SW.v1.0.G044276, HL.SW.v1.0.G000709, HL.SW.v1.0.G002576, HL.SW.v1.0.G013442, HL.SW.v1.0.G038246, HL.SW.v1.0.G020040, HL.SW.v1.0.G018138, HL.SW.v1.0.G009262,
HL.SW.v1.0.G017917, HL.SW.v1.0.G013893, HL.SW.v1.0.G019610, HL.SW.v1.0.G010594, HL.SW.v1.0.G046089, HL.SW.v1.0.G037773, HL.SW.v1.0.G009963, HL.SW.v1.0.G028456, HL.SW.v1.0.G037312, HL.SW.v1.0.G043921, HL.SW.v1.0.G035043, HL.SW.v1.0.G014539, HL.SW.v1.0.G020496, HL.SW.v1.0.G038355, HL.SW.v1.0.G036906, HL.SW.v1.0.G037135, HL.SW.v1.0.G026514, HL.SW.v1.0.G003885, HL.SW.v1.0.G043501, HL.SW.v1.0.G031716, HL.SW.v1.0.G043263, HL.SW.v1.0.G021265, HL.SW.v1.0.G001525, HL.SW.v1.0.G013556, HL.SW.v1.0.G022268,
HL.SW.v1.0.G004315, HL.SW.v1.0.G029732, HL.SW.v1.0.G038223, HL.SW.v1.0.G013755, HL.SW.v1.0.G014741, HL.SW.v1.0.G024809, HL.SW.v1.0.G006840, HL.SW.v1.0.G041496, HL.SW.v1.0.G038702, HL.SW.v1.0.G019809, HL.SW.v1.0.G001870, HL.SW.v1.0.G003174, HL.SW.v1.0.G033390, HL.SW.v1.0.G035597, HL.SW.v1.0.G000520, HL.SW.v1.0.G038580, HL.SW.v1.0.G024426, HL.SW.v1.0.G035767, HL.SW.v1.0.G030557, HL.SW.v1.0.G023332, HL.SW.v1.0.G004826, HL.SW.v1.0.G030886, HL.SW.v1.0.G022383, HL.SW.v1.0.G043595, HL.SW.v1.0.G016407,
HL.SW.v1.0.G030605, HL.SW.v1.0.G031549, HL.SW.v1.0.G013649, HL.SW.v1.0.G001277, HL.SW.v1.0.G001072, HL.SW.v1.0.G003763, HL.SW.v1.0.G008939, HL.SW.v1.0.G019842, HL.SW.v1.0.G037515, HL.SW.v1.0.G022089, HL.SW.v1.0.G014679, HL.SW.v1.0.G017913, HL.SW.v1.0.G006656, HL.SW.v1.0.G031579, HL.SW.v1.0.G001272, HL.SW.v1.0.G023610, HL.SW.v1.0.G008961, HL.SW.v1.0.G036375, HL.SW.v1.0.G033344, HL.SW.v1.0.G040075, HL.SW.v1.0.G009115, HL.SW.v1.0.G036638, HL.SW.v1.0.G038367, HL.SW.v1.0.G022333, HL.SW.v1.0.G026898,
HL.SW.v1.0.G027286, HL.SW.v1.0.G043273, HL.SW.v1.0.G020963, HL.SW.v1.0.G015147, HL.SW.v1.0.G028176, HL.SW.v1.0.G005671, HL.SW.v1.0.G003973, HL.SW.v1.0.G037201, HL.SW.v1.0.G015022, HL.SW.v1.0.G025215, HL.SW.v1.0.G036076, HL.SW.v1.0.G026643, HL.SW.v1.0.G038095, HL.SW.v1.0.G006067, HL.SW.v1.0.G030713, HL.SW.v1.0.G028345, HL.SW.v1.0.G008884, HL.SW.v1.0.G041948, HL.SW.v1.0.G044504, HL.SW.v1.0.G038678, HL.SW.v1.0.G046027, HL.SW.v1.0.G005324, HL.SW.v1.0.G011528, HL.SW.v1.0.G032768, HL.SW.v1.0.G037984,
HL.SW.v1.0.G027669, HL.SW.v1.0.G004987, HL.SW.v1.0.G033127, HL.SW.v1.0.G030231, HL.SW.v1.0.G026133, HL.SW.v1.0.G006906, HL.SW.v1.0.G030501, HL.SW.v1.0.G021708, HL.SW.v1.0.G020366, HL.SW.v1.0.G006839, HL.SW.v1.0.G018275, HL.SW.v1.0.G010236, HL.SW.v1.0.G007577, HL.SW.v1.0.G036231, HL.SW.v1.0.G005288, HL.SW.v1.0.G040625, HL.SW.v1.0.G027678, HL.SW.v1.0.G045324, HL.SW.v1.0.G032977, HL.SW.v1.0.G021134, HL.SW.v1.0.G044158, HL.SW.v1.0.G029747, HL.SW.v1.0.G003048, HL.SW.v1.0.G032762, HL.SW.v1.0.G008930,
HL.SW.v1.0.G046475, HL.SW.v1.0.G031804, HL.SW.v1.0.G024753, HL.SW.v1.0.G013097, HL.SW.v1.0.G001578, HL.SW.v1.0.G016257, HL.SW.v1.0.G020301, HL.SW.v1.0.G006671, HL.SW.v1.0.G045466, HL.SW.v1.0.G014779, HL.SW.v1.0.G032985, HL.SW.v1.0.G013555, HL.SW.v1.0.G010507, HL.SW.v1.0.G016544, HL.SW.v1.0.G005411, HL.SW.v1.0.G023988, HL.SW.v1.0.G045820, HL.SW.v1.0.G016957, HL.SW.v1.0.G008971, HL.SW.v1.0.G008646, HL.SW.v1.0.G046406, HL.SW.v1.0.G005980, HL.SW.v1.0.G024184, HL.SW.v1.0.G007464, HL.SW.v1.0.G038380,
HL.SW.v1.0.G011355, HL.SW.v1.0.G015984, HL.SW.v1.0.G041829, HL.SW.v1.0.G021079, HL.SW.v1.0.G002012, HL.SW.v1.0.G005453, HL.SW.v1.0.G043437, HL.SW.v1.0.G045990, HL.SW.v1.0.G020665, HL.SW.v1.0.G020696, HL.SW.v1.0.G019781, HL.SW.v1.0.G022060, HL.SW.v1.0.G011662, HL.SW.v1.0.G006659, HL.SW.v1.0.G001298, HL.SW.v1.0.G034231, HL.SW.v1.0.G011251, HL.SW.v1.0.G026218, HL.SW.v1.0.G003280, HL.SW.v1.0.G014769, HL.SW.v1.0.G036728, HL.SW.v1.0.G001566, HL.SW.v1.0.G028737, HL.SW.v1.0.G036289, HL.SW.v1.0.G024333
